Cyanoamino acid metabolism - Thiolapillus brandeum
KEGG pathway tbn00460
Organism: Thiolapillus brandeum (Prokaryotes > Bacteria > other Gammaproteobacteria > Thiolapillus)
Projected from a reference pathway through KEGG orthologs, so not all of it need apply to this organism.
Class: Metabolism > Metabolism of other amino acids

Reactions
- 3-Cyano-L-alanine => gamma-Glutamyl-beta-cyanoalanine. 3-Cyano-L-alanine + L-Glutamate <=> gamma-Glutamyl-beta-cyanoalanine + H2O (R03970, EC 2.3.2.2). Catalysed by gamma-glutamyltranspeptidase / glutathione hydrolase: TBH_C2038.
- 3-Aminopropiononitrile => gamma-Glutamyl-beta-aminopropiononitrile. 3-Aminopropiononitrile + L-Glutamate <=> gamma-Glutamyl-beta-aminopropiononitrile + H2O (R03971, EC 2.3.2.2). Catalysed by gamma-glutamyltranspeptidase / glutathione hydrolase: TBH_C2038.
- Glycine <=> L-Serine. 5,10-Methylenetetrahydrofolate + Glycine + H2O <=> Tetrahydrofolate + L-Serine (R00945, EC 2.1.2.1). Catalysed by glycine hydroxymethyltransferase: TBH_C0835.
